Organism: Alkalidesulfovibrio alkalitolerans DSM 16529. Proteins placed by automatic annotation (unreviewed entries).

Member: siroheme decarboxylase (EC 4.1.1.111). Genes: dsat_2093 (S7TDW1), dsat_1200 (S7UFR8)
  siroheme + 2 H(+) = 12,18-didecarboxysiroheme + 2 CO2 [RHEA:19093]

Pathway: protoheme biosynthesis (porphyrin-containing compound metabolism) in Alkalidesulfovibrio alkalitolerans DSM 16529.
